UMP biosynthesis via salvage pathway in Actinomadura rayongensis

Class: Pyrimidine metabolism. Proteins placed by automatic annotation (unreviewed entries).

Sub-pathway: UMP from uracil
Step 1 of 1: uracil phosphoribosyltransferase (EC 2.4.2.9). Genes: upp (GQ466_15945, A0A6I4W7S4)
  UMP + diphosphate = 5-phospho-alpha-D-ribose 1-diphosphate + uracil [RHEA:13017]
